One subsystem of 1288410.14 (emmamglass/ProbioticsAndWomensHealth), a genome-scale metabolic model of Pseudomonas guariconensis: 13 reactions and 12 genes.
The model file names no subsystems; reactions are grouped by the subsystem or pathway that their identifiers have in BiGG, VMH, KEGG or MetaCyc, so a group may be only a fragment of its pathway.
Gene identifiers with a prefix, such as ppg:PputGB1_2687, appear to be sequence matches in KEGG and can belong to other species.

reaction | equation | compartment | EC | gene rule | PMID
4-fluorobenzoate,NADH:oxygen oxidoreductase (1,2-hydroxylating) | 4-Fluorobenzoate + NADH + O2 + H+ <=> 4-Fluorocyclohexadiene-cis,cis-1,2-diol-1-carboxylate + NAD | cytosol | 1.14.12.10 | ppg:PputGB1_2687 or hoh:Hoch_5279 or psv:PVLB_12215 or ppt:PPS_2763 | -
4-Fluorocyclohexadiene-Cis,Cis-1,2-Diol-1-Carboxylate:Nad+Oxidoreductase (Decarboxylating) | NAD + 4-Fluorocyclohexadiene-cis,cis-1,2-diol-1-carboxylate <=> NADH + CO2 + 4-Fluorocatechol | cytosol | 1.3.1.25 | pput:L483_17645 | -
4-fluorocatechol:oxygen 1,2-oxidoreductase | 4-Fluorocatechol + O2 <=> 3-Fluoro-cis,cis-muconate + 2 H+ | cytosol | 1.13.11.1 | ppw:PputW619_2703 | -
5-Fluorocyclohexadiene-Cis,Cis-1,2-Diol-1-Carboxylate:Nad+Oxidoreductase (Decarboxylating) | NAD + 5-Fluorocyclohexadiene-cis,cis-1,2-diol-1-carboxylate <=> NADH + CO2 + 4-Fluorocatechol | cytosol | 1.3.1.25 | pput:L483_17645 | -
2-fluorobenzoate,NADH:oxygen oxidoreductase (1,2-hydroxylating) | 2-Fluorobenzoate + NADH + O2 + H+ <=> 2-Fluorocyclohexadiene-cis,cis-1,2-diol-1-carboxylate + NAD | cytosol | 1.14.12.10 | ppg:PputGB1_2687 or hoh:Hoch_5279 or psv:PVLB_12215 or ppt:PPS_2763 | -
3-fluorobenzoate,NADH:oxygen oxidoreductase (1,2-hydroxylating) | 3-Fluorobenzoate + NADH + O2 + H+ <=> 3-Fluorocyclohexadiene-cis,cis-1,2-diol-1-carboxylate + NAD | cytosol | 1.14.12.10 | ppg:PputGB1_2687 or hoh:Hoch_5279 or psv:PVLB_12215 or ppt:PPS_2763 | -
3-Fluorocyclohexadiene-Cis,Cis-1,2-Diol-1-Carboxylate:Nad+Oxidoreductase (Decarboxylating) | NAD + 3-Fluorocyclohexadiene-cis,cis-1,2-diol-1-carboxylate <=> 3-Fluorocatechol + NADH + CO2 | cytosol | 1.3.1.25 | pput:L483_17645 | -
3-fluorocatechol:oxygen 1,2-oxidoreductase | 3-Fluorocatechol + O2 <=> 2-Fluoro-cis,cis-muconate + 2 H+ | cytosol | 1.13.11.1 | ppw:PputW619_2703 | -
2-fluorobenzoate,NADH:oxygen oxidoreductase (1,2-hydroxylating) | NADH + O2 + H+ + 2-Fluorobenzoate <=> 6-Fluorocyclohexadiene-cis,cis-1,2-diol-1-carboxylate + NAD | cytosol | 1.14.12.10 | ppg:PputGB1_2687 or hoh:Hoch_5279 or psv:PVLB_12215 or ppt:PPS_2763 | -
3-fluorobenzoate,NADH:oxygen oxidoreductase (1,2-hydroxylating) | NADH + O2 + H+ + 3-Fluorobenzoate <=> 5-Fluorocyclohexadiene-cis,cis-1,2-diol-1-carboxylate + NAD | cytosol | 1.14.12.10 | ppg:PputGB1_2687 or hoh:Hoch_5279 or psv:PVLB_12215 or ppt:PPS_2763 | -
5-fluoromuconolactone lactonohydrolase | 5-Fluoromuconolactone + H2O <=> F- + 2 H+ + Maleylacetate | cytosol | 3.1.1.45 | llu:AKJ09_01258 or srub:C2R22_03425 or hyc:E5678_09760 or xba:C7S18_18470 or rbar:AWN76_001735 | -
4-fluoromuconolactone lactonohydrolase | 4-Fluoromuconolactone + H2O <=> 2 H+ + F- + Maleylacetate | cytosol | 3.1.1.45 | llu:AKJ09_01258 or srub:C2R22_03425 or hyc:E5678_09760 or xba:C7S18_18470 or rbar:AWN76_001735 | -
4-fluoromuconolactone lyase (decyclizing) | 4-Fluoromuconolactone => 3-Fluoro-cis,cis-muconate + H+ | cytosol | 5.5.1.1 | ppw:PputW619_2705 | -

Genes: ppg:PputGB1_2687, hoh:Hoch_5279, psv:PVLB_12215, ppt:PPS_2763, llu:AKJ09_01258, srub:C2R22_03425, hyc:E5678_09760, xba:C7S18_18470, rbar:AWN76_001735, ppw:PputW619_2705, ppw:PputW619_2703, pput:L483_17645

Subsystem: Fluorobenzoate degradation